CTP biosynthesis via de novo pathway in Brachybacterium endophyticum

Class: Pyrimidine metabolism. Proteins placed by automatic annotation (unreviewed entries).

Sub-pathway: UDP from UMP (UMPK route)
Step 1 of 1: UMP kinase (EC 2.7.4.22). Genes: pyrH (DEO23_07335, A0A2U2RLI7)
  UMP + ATP = UDP + ADP [RHEA:24400]

Sub-pathway: CTP from UDP
Step 2 of 2: CTP synthase (glutamine hydrolyzing) (EC 6.3.4.2). Genes: pyrG (DEO23_12015, A0A2U2RJ71)
  UTP + L-glutamine + ATP + H2O = CTP + L-glutamate + ADP + phosphate + 2 H(+) [RHEA:26426]
  UTP + NH4(+) + ATP = CTP + ADP + phosphate + 2 H(+) [RHEA:16597]
  L-glutamine + H2O = L-glutamate + NH4(+) [RHEA:15889]
